MapMan bin: Protein biosynthesis > organelle machinery > mitochondrial ribosome > small ribosomal subunit proteome > component mtRPS4
Species: Allium sativum
Database: MapMan bin assignment (PLAZA 5.0)
Identifier: 17.7.1.2.3
Parent bin: Protein biosynthesis > organelle machinery > mitochondrial ribosome > small ribosomal subunit proteome

Genes assigned to this bin (1):
- Asa1G03249
